Organism: Cyclobacterium qasimii. Proteins placed by automatic annotation (unreviewed entries).

Sub-pathway: adenosylcobalamin from cob(II)yrinate a,c-diamide
Step 2 of 7: corrinoid adenosyltransferase (EC 2.5.1.17). Genes: CQA01_39270 (A0A512CGP5)
  2 cob(II)alamin + reduced [electron-transfer flavoprotein] + 2 ATP = 2 adenosylcob(III)alamin + 2 triphosphate + oxidized [electron-transfer flavoprotein] + 3 H(+) [RHEA:28671]
  2 cob(II)yrinate a,c diamide + reduced [electron-transfer flavoprotein] + 2 ATP = 2 adenosylcob(III)yrinate a,c-diamide + 2 triphosphate + oxidized [electron-transfer flavoprotein] + 3 H(+) [RHEA:11528]

Pathway: adenosylcobalamin biosynthesis (cofactor biosynthesis) in Cyclobacterium qasimii.
